Ubiquinone and other terpenoid-quinone biosynthesis in Prevotella loescheii DSM 19665
Subsystem of AGORA2 Prevotella loescheii DSM 19665, a genome-scale metabolic model of Prevotella loescheii DSM 19665, version 2.01. It holds 14 reactions and 11 genes.
Reactions are grouped by the subsystem they have in other AGORA2 strains.

- chorismate ⇌ Isochorismate in the cytoplasm. isochorismate synthase (EC 5.4.99.6), encoded by 1122985.3.peg.1296.
- 2-Oxoglutarate + H+ + Isochorismate → 2-Succinyl-5-enolpyruvyl-6-hydroxy-3-cyclohexene-1-carboxylate + CO2 in the cytoplasm. 2-succinyl-5-enolpyruvyl-6-hydroxy-3-cyclohexene-1-carboxylic-acid synthase (EC 2.2.1.9), encoded by 1122985.3.peg.1295.
- 2-Octaprenyl-6-methoxy-1,4-benzoquinol + S-Adenosyl-L-methionine → 2-Octaprenyl-3-methyl-6-methoxy- 1,4-benzoquinol + S-Adenosyl-L-homocysteine + H+ in the cytoplasm. 2-Octaprenyl-6-methoxy-benzoquinol methylase (EC 2.1.1.201), encoded by 1122985.3.peg.1448.
- 2-Demethylmenaquinone 8 + S-Adenosyl-L-methionine ⇌ S-Adenosyl-L-homocysteine + H+ + Menaquinone 8 in the cytoplasm. S-adenosylmethione:2-demthylmenaquinone methyltransferase (menaquinone 8), encoded by g.29664.CDS.1692.
- S-Adenosyl-L-methionine + Demethylphylloquinone ⇌ S-Adenosyl-L-homocysteine + H+ + phylloquinone in the cytoplasm. 2-heptaprenyl-1,4-naphthoquinone methyltransferase (EC 2.1.1.163) (EC 2.1.1.-), encoded by g.29664.CDS.1692 or g.29664.CDS.1692.
- 2-Succinyl-6-hydroxy-2,4-cyclohexadiene-1-carboxylate → H2O + o-Succinylbenzoate in the cytoplasm. O-succinylbenzoate-CoA synthase (EC 4.2.1.-), encoded by 1122985.3.peg.1293.
- ATP + CoA + o-Succinylbenzoate → AMP + Diphosphate + O-Succinylbenzoyl-CoA in the cytoplasm. o-succinylbenzoate-CoA ligase (EC 6.2.1.26), encoded by 1122985.3.peg.1292.
- H+ + O-Succinylbenzoyl-CoA → 1,4-Dihydroxy-2-naphthoyl-CoA + H2O in the cytoplasm. 1,4-dihydroxy-2-naphthoyl-CoA synthase, encoded by 1122985.3.peg.1294.
- 1,4-Dihydroxy-2-naphthoyl-CoA + H2O → CoA + 1,4-Dihydroxy-2-naphthoate + H+ in the cytoplasm. 1,4-dihydroxy-2-naphthoyl-CoA hydrolase, encoded by 1122985.3.peg.1297.
- 1,4-Dihydroxy-2-naphthoate + Phytyl diphosphate ⇌ CO2 + Demethylphylloquinone + H+ + Diphosphate in the cytoplasm. 1,4-dihydroxy-2-naphthoate octaprenyltransferase (EC 2.5.1.74), encoded by g.29664.CDS.2509.
- 1,4-Dihydroxy-2-naphthoate + all-trans-Octaprenyl diphosphate → 2-Demethylmenaquinone 8 + CO2 + H+ + Diphosphate in the cytoplasm. 1,4-dihydroxy-2-naphthoate octaprenyltransferase, encoded by 1122985.3.peg.2370.
- 1,4-Dihydroxy-2-naphthoate + H+ + all-trans-Octaprenyl diphosphate → 2-Demethylmenaquinol 8 + CO2 + Diphosphate in the cytoplasm. 1,4-dihydroxy-2-naphthoate octaprenyltransferase (EC 2.5.1.74), encoded by g.29664.CDS.2509.
- 2-Demethylmenaquinol 8 + S-Adenosyl-L-methionine → S-Adenosyl-L-homocysteine + H+ + Menaquinol 8 in the cytoplasm. S-adenosylmethione:2-demthylmenaquinole methyltransferase (menaquinone 8) (EC 2.1.1.163), encoded by 1122985.3.peg.1448.
- O-Succinylbenzoyl-CoA → CoA + 1,4-Dihydroxy-2-naphthoate in the cytoplasm. naphthoate synthase (EC 4.1.3.36), encoded by g.29664.CDS.1437.